Fatty acids biosynthesis in Olsenella uli DSM 7084

Genome GCF_000143845.1 (Actinomycetota); 5 of 15 orthologous groups present.

- FabG, 3-oxoacyl-[acyl-carrier-protein] reductase (COG1028; EC 1.1.1.100): OLSU_RS00910 (WP_013251059.1, 260 aa), OLSU_RS05115 (WP_013251883.1, 251 aa), OLSU_RS07075 (WP_013252270.1, 257 aa), OLSU_RS07860 (WP_013252424.1, 265 aa)
- PaaJ, Acetyl-CoA acetyltransferase (COG0183; EC 2.3.1.9): OLSU_RS02585 (WP_013251390.1, 429 aa)
- FadB, 3-hydroxyacyl-CoA dehydrogenase (COG1250; EC 1.1.1.35): OLSU_RS01420 (WP_013251159.1, 311 aa)
- CaiD, Enoyl-CoA hydratase/carnithine racemase (COG1024; EC 4.2.1.17;EC 4.2.1.149): OLSU_RS00930 (WP_013251063.1, 337 aa)
- AcpP, Acyl carrier protein (COG0236): OLSU_RS05080 (WP_013251876.1, 83 aa), OLSU_RS05265 (WP_013251912.1, 78 aa), OLSU_RS06090 (WP_013252075.1, 87 aa)
Not found in this genome: AccA (COG0825), AccB (COG0511), AccC (COG0439), AccD (COG0777), FabD (COG0331), FabH (COG0332), FabA (COG0764), FabI (COG0623), FabB (COG0304), CaiA (COG1960)
